EMBL GEMs Rhodococcus kunmingensis DSM 45001: Reactions with no subsystem
Organism: Rhodococcus kunmingensis DSM 45001
20 reactions and 15 genes.

1. Alcohol dehydrogenase (propanol) (ALCD3), EC 1.1.1.202
   NAD+ + 1-Propanol ⇌ H+ + NADH + Propanal  (cytosol)
   Genes: WP_068268938.1 or WP_068268952.1

2. 4 carboxymuconolactone decarboxylase (CMLDC), EC 4.1.1.44
   4-Carboxymuconolactone → CO2 + H+ + 5-Oxo-4,5-dihydrofuran-2-acetate  (cytosol)
   Genes: WP_068268956.1

3. Cysteine lyase (nadph) (CYSLY3)
   L-Cysteine + H+ + NADPH → L-Alanine + Hydrogen sulfide + NADP+  (cytosol)
   Genes: WP_068273641.1

4. Biomass reaction (Growth)
   0.000215957 10-Formyltetrahydrofolate + 0.497466 L-Alanine + 0.000215957 S-Adenosyl-L-methionine + 0.286451 L-Arginine + 0.233442 L-Asparagine + 0.233442 L-Aspartate + 52.4155 ATP + 0.00504062 Calcium + 0.00504062 Chloride + 0.000557809 CoA + 9.68419e-05 Co2+ + 0.129292 CTP + 0.000686609 Cu2+ + 0.0886878 L-Cysteine + 0.0253397 DATP + 0.0261638 DCTP + 0.0261638 DGTP + 0.0253397 DTTP + 0.000215957 FAD + 0.00650293 Fe2+ + 0.00756142 Fe3+ + 0.254849 L-Glutamine + 0.254849 L-Glutamate + 0.59329 Glycine + 0.208303 GTP + 47.0666 H2O + 0.0917461 L-Histidine + 0.281354 L-Isoleucine + 0.189029 Potassium + 0.436303 L-Leucine + 0.332324 L-Lysine + 0.148832 L-Methionine + 0.00840103 Magnesium + 0.000215957 5,10-Methylenetetrahydrofolate + 0.000669178 Mn2+ + 9.68419e-05 Menaquinol 8 + 0.00177318 NAD+ + 0.000432883 NADP+ + 0.179414 L-Phenylalanine + 0.214074 L-Proline + 0.000215957 Pyridoxal 5'-phosphate + 0.000215957 Riboflavin + 0.208977 L-Serine + 0.004201 Sulfate + 0.000215957 5,6,7,8-Tetrahydrofolate + 0.000215957 Thiamine diphosphate + 0.245675 L-Threonine + 0.0550478 L-Tryptophan + 0.133541 L-Tyrosine + 0.0968419 Undecaprenyl-diphospho-N-acetylmuramoyl-(N-acetylglucosamine)-L-ala-D-glu-meso-2,6-diaminopimeloyl-D-ala-D-ala + 0.139553 UTP + 0.409798 L-Valine + 0.000330231 Zinc → 52.2462 ADP + 52.2462 H+ + 52.242 Phosphate + 0.749462 Diphosphate  (cytosol)

5. ECHH 0 (ECHH_0)
   H2 + 2 Ferredoxin (oxidized) 2[4Fe-4S] ⇌ 2 H+ + 2 Ferredoxin (reduced) 2[4Fe-4S]  (cytosol)

6. 3 hydroxyacyl CoA dehydratase  3 hydroxydodecanoyl CoA (ECOAH5_2)
   (S)-3-Hydroxydodecanoyl-CoA ⇌ H2O + Trans Dodec 2 enoyl CoA  (cytosol)
   Genes: WP_068279139.1 or WP_068279341.1

7. NAD(P)H-flavin oxidoreductase (FLDO), EC 1.5.1.39
   Reduced FMN + NADP+ → FMN + H+ + NADPH  (cytosol)
   Genes: WP_068279046.1

8. Glutathione peroxidase (GTHPe_1)
   Oxidized glutathione + 2 H2O ⇌ 2 Reduced glutathione + Hydrogen peroxide  (extracellular space)
   Genes: WP_084436341.1

9. HOPNTAL3, EC 4.1.3.39
   4-Hydroxy-2-oxopentanoate → Acetaldehyde + Pyruvate  (cytosol)
   Genes: WP_068278397.1

10. Acetohydroxy acid isomeroreductase (KARA1i), EC 1.1.1.86
   (S)-2-Acetolactate + H+ + NADPH → (R)-2,3-Dihydroxy-3-methylbutanoate + NADP+  (cytosol)
   Genes: WP_068273503.1

11. 3-ketoacyl-CoA thiolase (KAT2), EC 2.3.1.9
   3-Oxohexanoyl-CoA + CoA → Acetyl-CoA + Butanoyl-CoA  (cytosol)
   Genes: WP_068272417.1 or WP_068274587.1 or WP_068280525.1

12. Hydroxymethylglutaryl CoA synthase (ir) (HMGCOASi), EC 2.3.3.10
   Acetoacetyl-CoA + Acetyl-CoA + H2O → CoA + H+ + Hydroxymethylglutaryl CoA  (cytosol)

13. 3-ketoacyl-CoA thiolase (KAT3), EC 2.3.1.9
   3-Oxooctanoyl-CoA + CoA → Acetyl-CoA + Hexanoyl-CoA (n-C6:0CoA)  (cytosol)
   Genes: WP_068272417.1 or WP_068274587.1 or WP_068280525.1

14. 3-ketoacyl-CoA thiolase (KAT4), EC 2.3.1.9
   3-Oxodecanoyl-CoA + CoA → Acetyl-CoA + Octanoyl-CoA (n-C8:0CoA)  (cytosol)
   Genes: WP_068272417.1 or WP_068274587.1 or WP_068280525.1

15. 3-ketoacyl-CoA thiolase (KAT5), EC 2.3.1.9
   3-Oxododecanoyl-CoA + CoA → Acetyl-CoA + Decanoyl-CoA (n-C10:0CoA)  (cytosol)
   Genes: WP_068272417.1 or WP_068274587.1 or WP_068280525.1

16. 3-ketoacyl-CoA thiolase (KAT6), EC 2.3.1.9
   3-Oxotetradecanoyl-CoA + CoA → Acetyl-CoA + Dodecanoyl-CoA (n-C12:0CoA)  (cytosol)
   Genes: WP_068272417.1 or WP_068274587.1 or WP_068280525.1

17. 3-ketoacyl-CoA thiolase (KAT7), EC 2.3.1.9
   3-Oxohexadecanoyl-CoA + CoA → Acetyl-CoA + Tetradecanoyl-CoA (n-C14:0CoA)  (cytosol)
   Genes: WP_068272417.1 or WP_068274587.1 or WP_068280525.1

18. Phosphoglycerate mutase (PGM_1), EC 5.4.2.12
   3-Phospho-D-glycerate ⇌ D-Glycerate 2-phosphate  (cytosol)
   Genes: WP_068269231.1

19. PPGKr, EC 3.1.3.9
   D-Glucose 6-phosphate + H2O → D-Glucose + Phosphate  (cytosol)
   Genes: WP_068277226.1

20. Sulfite reductase (ferredoxin dependent) (SULR3_1)
   8 H+ + Sulfite + 3 Ferredoxin (reduced form 4:2) → 3 H2O + Hydrogen sulfide + 3 Ferredoxin (oxidized form 4:2)  (cytosol)